Pathway: Bacterial chemotaxis - Syntrophothermus lipocalidus
KEGG pathway slp02030
Organism: Syntrophothermus lipocalidus (Prokaryotes > Bacteria > Clostridia > Syntrophothermus)
Genes are placed on KEGG's reference pathway by orthology. The organism may not use every step.
Class: Cellular Processes > Cell motility

Interactions and regulation (reference wiring, genes placed by orthology):
Key: -> activation, -| inhibition, => induced expression, =| repressed expression, --- binding, -+- dissociation, ..> indirect effect, -/- lost interaction, ... state change.
Slip_0978 [cheA]/Slip_1728 [cheA] -> Slip_0967 [cheY]/Slip_1727 [cheY]/Slip_1735 [cheY]; Slip_0977 [cheB]/Slip_1734 [cheB] (phosphorylation)
Slip_0977 [cheB]/Slip_1734 [cheB] -> Slip_1035 [mcp] group (Slip_1035 [mcp], Slip_1250 [mcp], Slip_1365 [mcp], Slip_1732 [mcp], Slip_1739 [mcp], Slip_1792 [mcp]) (demethylation, inhibition)
Slip_1035 [mcp] group -> the complex of Slip_0979 [cheW]/Slip_1733 [cheW]/Slip_1789 [cheW] + Slip_0978 [cheA]/Slip_1728 [cheA]
Slip_0967 [cheY]/Slip_1727 [cheY]/Slip_1735 [cheY] ..> the complex of Slip_0966 [fliN] + Slip_0965 [fliM] + Slip_0954 [fliG]
Slip_0967 [cheY]/Slip_1727 [cheY]/Slip_1735 [cheY] -+- Slip_0980 [cheC]
Slip_0980 [cheC] --- Slip_0981 [cheD]
Slip_0981 [cheD] -> Slip_1035 [mcp] group
the complex of Slip_0966 [fliN] + Slip_0965 [fliM] + Slip_0954 [fliG] ..> the complex of Slip_1877 [motA] + Slip_1876 [motB]
Slip_1419 [cheR]/Slip_1726 [cheR] -> Slip_1035 [mcp] group (methylation, inhibition)
Slip_1736 [cheX]/Slip_1737 [cheX] -| Slip_0967 [cheY]/Slip_1727 [cheY]/Slip_1735 [cheY] (dephosphorylation)
Slip_0966 [fliN] -| Slip_0967 [cheY]/Slip_1727 [cheY]/Slip_1735 [cheY] (dephosphorylation)
D-Ribose -> Slip_0322 [rbsB]

Genes:
Slip_1035: methyl-accepting chemotaxis sensory transducer [K03406]
Slip_1250: methyl-accepting chemotaxis sensory transducer with Cache sensor [K03406]
Slip_1365: methyl-accepting chemotaxis sensory transducer [K03406]
Slip_1732: methyl-accepting chemotaxis sensory transducer [K03406]
Slip_1739: methyl-accepting chemotaxis sensory transducer [K03406]
Slip_1792: methyl-accepting chemotaxis sensory transducer [K03406]
Slip_0322: periplasmic binding protein/LacI transcriptional regulator [K10439]
Slip_0978: CheA signal transduction histidine kinase [K03407; EC 2.7.13.3]
Slip_1728: CheA signal transduction histidine kinase [K03407; EC 2.7.13.3]
Slip_0979: CheW protein [K03408]
Slip_1733: CheW protein [K03408]
Slip_1789: CheW protein [K03408]
Slip_0967: response regulator receiver protein [K03413]
Slip_1727: response regulator receiver protein [K03413]
Slip_1735: response regulator receiver protein [K03413]
Slip_0980: CheC, inhibitor of MCP methylation [K03410]
Slip_1736: chemotaxis operon protein [K03409]
Slip_1737: CheC domain protein [K03409]
Slip_0977: response regulator receiver modulated CheB methylesterase [K03412; EC 3.1.1.61, 3.5.1.44]
Slip_1734: response regulator receiver modulated CheB methylesterase [K03412; EC 3.1.1.61, 3.5.1.44]
Slip_0981: CheD, stimulates methylation of MCP proteins [K03411; EC 3.5.1.44]
Slip_1419: MCP methyltransferase, CheR-type [K00575; EC 2.1.1.80]
Slip_1726: MCP methyltransferase, CheR-type [K00575; EC 2.1.1.80]
Slip_0954: flagellar motor switch protein FliG [K02410]
Slip_0965: flagellar motor switch protein FliM [K02416]
Slip_0966: CheC, inhibitor of MCP methylation / FliN fusion protein [K02417]
Slip_1877: MotA/TolQ/ExbB proton channel [K02556]
Slip_1876: OmpA/MotB domain protein [K02557]
